# Biosynthesis of various plant secondary metabolites - Neisseria sp. KEM232
KEGG pathway nek00999
Organism: Neisseria sp. KEM232 (Prokaryotes > Bacteria > Betaproteobacteria > Neisseria)
Derived from the reference map by orthology, which does not show that the pathway is active here.
Class: Metabolism > Biosynthesis of other secondary metabolites

## Reactions
* L-Methionine => S-Adenosyl-L-methionine. Orthophosphate + Diphosphate + S-Adenosyl-L-methionine <=> ATP + L-Methionine + H2O (R00177, EC 2.5.1.6). Catalysed by S-adenosylmethionine synthetase: CGZ77_04150.
* 3-Dehydroshikimate => 3,5-Dehydroshikimate. 3-Dehydroshikimate + NADP+ <=> 3,5-Dehydroshikimate + NADPH + H+ (R12885, EC 1.1.1.25). Catalysed by shikimate dehydrogenase: CGZ77_04590.
